Trehalose biosynthesis in Coptotermes formosanus

Class: Glycan biosynthesis. Proteins placed by automatic annotation (unreviewed entries).

Member: trehalose-phosphatase (EC 3.1.3.12). Genes: G9I463
  alpha,alpha-trehalose 6-phosphate + H2O = alpha,alpha-trehalose + phosphate [RHEA:23420]
